A KEGG organism pathway
Organism: Chitinophaga filiformis (Prokaryotes > Bacteria > Bacteroidota > Chitinophaga)
The steps and any description are KEGG's general ones. This genome's genes are matched to them by orthology.

## Genes
  MYF79_04955: Ku protein [K10979]
  ligD (MYF79_23740): DNA ligase D [K01971; EC 6.5.1.1]
  ligD (MYF79_27755): DNA ligase D [K01971; EC 6.5.1.1]
  ligD (MYF79_04960): DNA ligase D [K01971; EC 6.5.1.1]

Name of this pathway: Non-homologous end-joining - Chitinophaga filiformis
KEGG pathway cfil03450
Class: Genetic Information Processing > Replication and repair

Nonhomologous end joining (NHEJ) eliminates DNA double-strand breaks (DSBs) by direct ligation. NHEJ involves binding of the KU heterodimer to double-stranded DNA ends, recruitment of DNA-PKcs (MRX complex in yeast), processing of ends, and recruitment of the DNA ligase IV (LIG4)-XRCC4 complex, which brings about ligation. A recent study shows that bacteria accomplish NHEJ using just two proteins (Ku and DNA ligase), whereas eukaryotes require many factors. NHEJ repairs DSBs at all stages of the cell cycle, bringing about the ligation of two DNA DSBs without the need for sequence homology, and so is error-prone.
